Nitrate reduction (assimilation) in Nocardioides marinisabuli

Class: Nitrogen metabolism. Proteins placed by automatic annotation (unreviewed entries).

Member: assimilatory sulfite reductase (ferredoxin) (EC 1.8.7.1). Genes: BKA08_001591 (A0A7Y9JR95)
  hydrogen sulfide + 6 oxidized [2Fe-2S]-[ferredoxin] + 3 H2O = sulfite + 6 reduced [2Fe-2S]-[ferredoxin] + 7 H(+) [RHEA:23132]
